AGORA2 Corynebacterium efficiens YS 314: Naphthalene degradation
Organism: Corynebacterium efficiens YS 314
3 reactions and 1 gene.

- 4-Hydroxymethylsalicylate + 2 H+ + NADH + O2 -> 4-Hydroxymethylcatechol + CO2 + H2O + NAD+ in the cytosol. salicylate,NADH:oxygen oxidoreductase (EC 1.14.13.1), encoded by CE_RS00830.
- 2 H+ + m-Cresotic acid + NADH + O2 -> 4-Methylcatechol + CO2 + H2O + NAD+ in the cytosol. salicylate,NADH:oxygen oxidoreductase (EC 1.14.13.1), encoded by CE_RS00830.
- 3-Methylsalicylate + 2 H+ + NADH + O2 -> 3-Methylcatechol + CO2 + H2O + NAD+ in the cytosol. salicylate,NADH:oxygen oxidoreductase (EC 1.14.13.1), encoded by CE_RS00830.